Organism: Haliscomenobacter hydrossis DSM 1100, genome GCF_000212735.1 (Bacteroidota); 11 of 12 orthologous groups of one pathway present.

- ArgA, N-acetylglutamate synthase (COG1246; EC 2.3.1.1): HALHY_RS11815 (WP_013764775.1, 159 aa), HALHY_RS26410 (WP_013767635.1, 161 aa), HALHY_RS28800 (WP_013768107.1, 176 aa)
- ArgB, N-acetylglutamate kinase (COG0548; EC 2.7.2.8): HALHY_RS10275 (WP_013764480.1, 256 aa)
- ArgC, N-acetyl-gamma-glutamylphosphate reductase (COG0002; EC 1.2.1.38): HALHY_RS21015 (WP_013766576.1, 318 aa)
- ArgD, Acetylornithine aminotransferase (COG0160; EC 2.6.1.11): HALHY_RS00770 (WP_013762629.1, 444 aa), HALHY_RS00875 (WP_013762650.1, 1011 aa), HALHY_RS07995 (WP_013764035.1, 455 aa), HALHY_RS08010 (WP_013764038.1, 429 aa), HALHY_RS16865 (WP_013765756.1, 437 aa)
- ArgD, Acetylornithine aminotransferase (COG4992; EC 2.6.1.11;EC 2.6.1.17): HALHY_RS13850 (WP_013765171.1, 393 aa), HALHY_RS14325 (WP_013765260.1, 411 aa), HALHY_RS21020 (WP_013766577.1, 385 aa)
- ArgE, Acetylornithine deacetylase (COG0624; EC 3.5.1.16): HALHY_RS10270 (WP_013764479.1, 350 aa), HALHY_RS28710 (WP_013768089.1, 513 aa), HALHY_RS28805 (WP_013768108.1, 461 aa)
- CarA, Carbamoylphosphate synthase small subunit (COG0505; EC 6.3.5.5): HALHY_RS23940 (WP_013767148.1, 370 aa)
- CarB, Carbamoylphosphate synthase large subunit (COG0458; EC 6.3.5.5): HALHY_RS18145 (WP_013766002.1, 938 aa)
- ArgF, Ornithine carbamoyltransferase (COG0078; EC 2.1.3.3): HALHY_RS21025 (WP_013766578.1, 315 aa)
- ArgG, Argininosuccinate synthase (COG0137; EC 6.3.4.5): HALHY_RS21010 (WP_013766575.1, 397 aa)
- ArgH, Argininosuccinate lyase (COG0165; EC 4.3.2.1): HALHY_RS10265 (WP_013764478.1, 443 aa)
Not found in this genome: ArgJ (COG1364)

Pathway or system: Arginine biosynthesis.
